Organism: Senegalia massiliensis. Proteins placed by automatic annotation (unreviewed entries).

Sub-pathway: L-cysteine from L-serine
Step 1 of 2: serine O-acetyltransferase (EC 2.3.1.30). Genes: cysE (D3Z33_14370, A0A845R3M8)
  L-serine + acetyl-CoA = O-acetyl-L-serine + CoA [RHEA:24560]
Step 2 of 2: cysteine synthase (EC 2.5.1.47). Genes: cysK (D3Z33_08815, A0A845R326)
  O-acetyl-L-serine + hydrogen sulfide = L-cysteine + acetate [RHEA:14829]

Pathway: L-cysteine biosynthesis (amino-acid biosynthesis) in Senegalia massiliensis.
